EML1: predicted functional interactions
Reactome functional interaction network. Organism: Homo sapiens.

EML1 has a predicted functional interaction (classifier score) with EML4 (0.91), NUDC (0.91).